MapMan bin: Chromatin organisation > post-translational histone modification > histone methylation > lysine methylation > class-IV histone methyltransferase (ATXR5/6)
Species: Oryza sativa Japonica Group
Database: MapMan bin assignment (MapMan store resource 541)
Identifier: 12.3.1.1.5
Parent bin: Chromatin organisation > post-translational histone modification > histone methylation > lysine methylation

Genes assigned to this bin (2):
- LOC107276232 (histone-lysine N-methyltransferase ATXR6)
- LOC4324466 (probable Histone-lysine N-methyltransferase ATXR5)
